Aminoacyl-tRNA biosynthesis - Rickettsia monacensis
KEGG pathway rmc00970
Organism: Rickettsia monacensis (Prokaryotes > Bacteria > Alphaproteobacteria > Rickettsia)
Derived from the reference map by orthology, which does not show that the pathway is active here.
Class: Genetic Information Processing > Translation

Reactions:
* L-Tyrosine => L-Tyrosyl-tRNA(Tyr). ATP + L-Tyrosine + tRNA(Tyr) <=> AMP + Diphosphate + L-Tyrosyl-tRNA(Tyr) (R02918, EC 6.1.1.1). Catalysed by tyrosyl-tRNA synthetase: tyrS (RMONA_07340).
* L-Alanine => L-Alanyl-tRNA. ATP + L-Alanine + tRNA(Ala) <=> AMP + Diphosphate + L-Alanyl-tRNA (R03038, EC 6.1.1.7). Catalysed by alanyl-tRNA synthetase: alaS (RMONA_01955).
* L-Arginine => L-Arginyl-tRNA(Arg). ATP + L-Arginine + tRNA(Arg) <=> AMP + Diphosphate + L-Arginyl-tRNA(Arg) (R03646, EC 6.1.1.19). Catalysed by arginyl-tRNA synthetase: argS (RMONA_02050).
* L-Asparaginyl-tRNA(Asn) => L-Aspartyl-tRNA(Asn). L-Asparaginyl-tRNA(Asn) + L-Glutamate + Orthophosphate + ADP <=> L-Aspartyl-tRNA(Asn) + L-Glutamine + ATP + H2O (R04212, EC 6.3.5.6). Catalysed by aspartyl-tRNA(Asn)/glutamyl-tRNA(Gln) amidotransferase subunit A: gatA (RMONA_03440); aspartyl-tRNA(Asn)/glutamyl-tRNA(Gln) amidotransferase subunit B: gatB (RMONA_03435); aspartyl-tRNA(Asn)/glutamyl-tRNA(Gln) amidotransferase subunit C: gatC (RMONA_03445).
* L-Cysteine => L-Cysteinyl-tRNA(Cys). ATP + L-Cysteine + tRNA(Cys) <=> AMP + Diphosphate + L-Cysteinyl-tRNA(Cys) (R03650, EC 6.1.1.16). Catalysed by cysteinyl-tRNA synthetase: cysS (RMONA_02360).
* Glutaminyl-tRNA => L-Glutamyl-tRNA(Gln). Glutaminyl-tRNA + L-Glutamate + Orthophosphate + ADP <=> L-Glutamyl-tRNA(Gln) + L-Glutamine + ATP + H2O (R03905, EC 6.3.5.7). Catalysed by aspartyl-tRNA(Asn)/glutamyl-tRNA(Gln) amidotransferase subunit A: gatA; aspartyl-tRNA(Asn)/glutamyl-tRNA(Gln) amidotransferase subunit B: gatB; aspartyl-tRNA(Asn)/glutamyl-tRNA(Gln) amidotransferase subunit C: gatC.
* Glycine => Glycyl-tRNA(Gly). ATP + Glycine + tRNA(Gly) <=> AMP + Diphosphate + Glycyl-tRNA(Gly) (R03654, EC 6.1.1.14). Catalysed by glycyl-tRNA synthetase alpha chain: glyQ (RMONA_01925); glycyl-tRNA synthetase beta chain: glyS (RMONA_01920).
* L-Histidine => L-Histidyl-tRNA(His). ATP + L-Histidine + tRNA(His) <=> AMP + Diphosphate + L-Histidyl-tRNA(His) (R03655, EC 6.1.1.21). Catalysed by histidyl-tRNA synthetase: hisS (RMONA_04705).
* L-Isoleucine => L-Isoleucyl-tRNA(Ile). ATP + L-Isoleucine + tRNA(Ile) <=> AMP + Diphosphate + L-Isoleucyl-tRNA(Ile) (R03656, EC 6.1.1.5). Catalysed by isoleucyl-tRNA synthetase: ileS (RMONA_04510).
* L-Leucine => L-Leucyl-tRNA. ATP + L-Leucine + tRNA(Leu) <=> AMP + Diphosphate + L-Leucyl-tRNA (R03657, EC 6.1.1.4). Catalysed by leucyl-tRNA synthetase: leuS (RMONA_05120).
* L-Lysine => L-Lysyl-tRNA. ATP + L-Lysine + tRNA(Lys) <=> AMP + Diphosphate + L-Lysyl-tRNA (R03658, EC 6.1.1.6). Catalysed by lysyl-tRNA synthetase, class I: lysS (RMONA_05470).
* L-Methionine => L-Methionyl-tRNA. ATP + L-Methionine + tRNA(Met) <=> AMP + Diphosphate + L-Methionyl-tRNA (R03659, EC 6.1.1.10). Catalysed by methionyl-tRNA synthetase: metG (RMONA_08590).
* L-Methionyl-tRNA + 10-Formyltetrahydrofolate <=> Tetrahydrofolate + N-Formylmethionyl-tRNA (R03940, EC 2.1.2.9). Catalysed by methionyl-tRNA formyltransferase: fmt (RMONA_00390).
* L-Phenylalanine => L-Phenylalanyl-tRNA(Phe). ATP + L-Phenylalanine + tRNA(Phe) <=> AMP + Diphosphate + L-Phenylalanyl-tRNA(Phe) (R03660, EC 6.1.1.20). Catalysed by phenylalanyl-tRNA synthetase alpha chain: pheS (RMONA_05100); phenylalanyl-tRNA synthetase beta chain: pheT (RMONA_05105).
* L-Proline => L-Prolyl-tRNA(Pro). ATP + L-Proline + tRNA(Pro) <=> AMP + Diphosphate + L-Prolyl-tRNA(Pro) (R03661, EC 6.1.1.15). Catalysed by prolyl-tRNA synthetase: proS (RMONA_06190).
* L-Serine => L-Seryl-tRNA(Ser). ATP + L-Serine + tRNA(Ser) <=> AMP + Diphosphate + L-Seryl-tRNA(Ser) (R03662, EC 6.1.1.11). Catalysed by seryl-tRNA synthetase: serS (RMONA_00940).
* L-Threonine => L-Threonyl-tRNA(Thr). ATP + L-Threonine + tRNA(Thr) <=> AMP + Diphosphate + L-Threonyl-tRNA(Thr) (R03663, EC 6.1.1.3). Catalysed by threonyl-tRNA synthetase: thrS (RMONA_00245).
* L-Tryptophan => L-Tryptophanyl-tRNA(Trp). ATP + L-Tryptophan + tRNA(Trp) <=> AMP + Diphosphate + L-Tryptophanyl-tRNA(Trp) (R03664, EC 6.1.1.2). Catalysed by tryptophanyl-tRNA synthetase: trpS (RMONA_06385).
* L-Valine => L-Valyl-tRNA(Val). ATP + L-Valine + tRNA(Val) <=> AMP + Diphosphate + L-Valyl-tRNA(Val) (R03665, EC 6.1.1.9). Catalysed by valyl-tRNA synthetase: valS_2 (RMONA_05700), valS_1 (RMONA_00010).
* L-Aspartate => L-Aspartyl-tRNA(Asp). tRNA(Asp) + L-Aspartate + ATP <=> L-Aspartyl-tRNA(Asp) + Diphosphate + AMP (R05577, EC 6.1.1.12). Catalysed by aspartyl-tRNA synthetase: aspS (RMONA_03045).
* L-Glutamate => L-Glutamyl-tRNA(Glu). tRNA(Glu) + L-Glutamate + ATP <=> L-Glutamyl-tRNA(Glu) + Diphosphate + AMP (R05578, EC 6.1.1.17). Catalysed by glutamyl-tRNA synthetase: gltX1 (RMONA_07635), gltX (RMONA_04420).
* L-Serine => L-Seryl-tRNA(Sec). ATP + L-Serine + tRNA(Sec) <=> AMP + Diphosphate + L-Seryl-tRNA(Sec) (R08218, EC 6.1.1.11). Catalysed by seryl-tRNA synthetase: serS.

Other genes on the map:
* RMONA_05620: tRNA-Ala [K14218]
* RMONA_06445: tRNA-Arg [K14219]
* RMONA_07370: tRNA-Arg [K14219]
* RMONA_01425: tRNA-Arg [K14219]
* RMONA_04295: tRNA-Asn [K14220]
* RMONA_06935: tRNA-Asp [K14221]
* RMONA_05385: tRNA-Cys [K14222]
* RMONA_06450: tRNA-Gln [K14223]
* RMONA_01560: tRNA-Glu [K14224]
* RMONA_08235: tRNA-Gly [K14225]
* RMONA_07020: tRNA-Gly [K14225]
* RMONA_00070: tRNA-His [K14226]
* RMONA_05940: tRNA-Ile [K14227]
* RMONA_02760: tRNA-Leu [K14228]
* RMONA_05560: tRNA-Leu [K14228]
* RMONA_08395: tRNA-Leu [K14228]
* RMONA_05935: tRNA-Lys [K14229]
* RMONA_00525: tRNA-Met [K14230]
* RMONA_01500: tRNA-Met [K14230]
* RMONA_03880: tRNA-Met [K14230]
* RMONA_02225: tRNA-Phe [K14231]
* RMONA_01310: tRNA-Pro [K14232]
* RMONA_04870: tRNA-Ser [K14233]
* RMONA_03330: tRNA-Ser [K14233]
* RMONA_06380: tRNA-Ser [K14233]
* RMONA_02380: tRNA-Thr [K14234]
* RMONA_03590: tRNA-Thr [K14234]
* RMONA_02695: tRNA-Thr [K14234]
* RMONA_02955: tRNA-Trp [K14235]
* RMONA_08240: tRNA-Tyr [K14236]
* RMONA_08085: tRNA-Val [K14237]
* RMONA_05760: tRNA-Val [K14237]
